MapMan bin: Protein modification > targeting peptide maturation > mitochondrion > preprotein processing peptidase (ICP55)
Species: Schrenkiella parvula
Database: MapMan bin assignment (PLAZA 5.0)
Identifier: 18.11.2.3
Parent bin: Protein modification > targeting peptide maturation > mitochondrion

Genes assigned to this bin (2):
- Sp1g07910
- Sp7g27360
